Fatty acid biosynthesis in Callorhinus ursinus

Class: Lipid metabolism. Proteins placed by automatic annotation (unreviewed entries).

Member: 3-hydroxyacyl-[acyl-carrier-protein] dehydratase (EC 4.2.1.59); 3-oxoacyl-[acyl-carrier-protein] reductase (EC 1.1.1.100); beta-ketoacyl-[acyl-carrier-protein] synthase I (EC 2.3.1.41); [acyl-carrier-protein] S-malonyltransferase (EC 2.3.1.39); enoyl-[acyl-carrier-protein] reductase (NADPH, Re-specific) (EC 1.3.1.39); enoyl-[acyl-carrier-protein] reductase (EC 1.3.1.104); oleoyl-[acyl-carrier-protein] hydrolase (EC 3.1.2.14); [acyl-carrier-protein] S-acetyltransferase (EC 2.3.1.38). Genes: FASN (A0A3Q7N649)
  a (3R)-hydroxyacyl-[ACP] = a (2E)-enoyl-[ACP] + H2O [RHEA:13097]
  (3R)-hydroxydecanoyl-[ACP] = (2E)-decenoyl-[ACP] + H2O [RHEA:41860]
  a (3R)-hydroxyacyl-[ACP] + NADP(+) = a 3-oxoacyl-[ACP] + NADPH + H(+) [RHEA:17397]
  a fatty acyl-[ACP] + malonyl-[ACP] + H(+) = a 3-oxoacyl-[ACP] + holo-[ACP] + CO2 [RHEA:22836]
  holo-[ACP] + malonyl-CoA = malonyl-[ACP] + CoA [RHEA:41792]
  hexanoyl-[ACP] + malonyl-[ACP] + H(+) = 3-oxooctanoyl-[ACP] + holo-[ACP] + CO2 [RHEA:41836]
  decanoyl-[ACP] + malonyl-[ACP] + H(+) = 3-oxododecanoyl-[ACP] + holo-[ACP] + CO2 [RHEA:41868]
  dodecanoyl-[ACP] + malonyl-[ACP] + H(+) = 3-oxotetradecanoyl-[ACP] + holo-[ACP] + CO2 [RHEA:41884]
  octanoyl-[ACP] + malonyl-[ACP] + H(+) = 3-oxodecanoyl-[ACP] + holo-[ACP] + CO2 [RHEA:41852]
  tetradecanoyl-[ACP] + malonyl-[ACP] + H(+) = 3-oxohexadecanoyl-[ACP] + holo-[ACP] + CO2 [RHEA:41900]
  butanoyl-[ACP] + malonyl-[ACP] + H(+) = 3-oxohexanoyl-[ACP] + holo-[ACP] + CO2 [RHEA:41820]
  a 2,3-saturated acyl-[ACP] + NADP(+) = a (2E)-enoyl-[ACP] + NADPH + H(+) [RHEA:22564]
  (3R)-hydroxyhexadecanoyl-[ACP] = (2E)-hexadecenoyl-[ACP] + H2O [RHEA:41908]
  (3R)-hydroxytetradecanoyl-[ACP] = (2E)-tetradecenoyl-[ACP] + H2O [RHEA:41892]
  3-oxooctanoyl-[ACP] + NADPH + H(+) = (3R)-hydroxyoctanoyl-[ACP] + NADP(+) [RHEA:41840]
  (3R)-hydroxydodecanoyl-[ACP] = (2E)-dodecenoyl-[ACP] + H2O [RHEA:41876]
  (3R)-hydroxyoctanoyl-[ACP] = (2E)-octenoyl-[ACP] + H2O [RHEA:41844]
  3-oxohexanoyl-[ACP] + NADPH + H(+) = (3R)-hydroxyhexanoyl-[ACP] + NADP(+) [RHEA:41824]
  hexadecanoyl-[ACP] + malonyl-[ACP] + H(+) = 3-oxooctadecanoyl-[ACP] + holo-[ACP] + CO2 [RHEA:41916]
  (2E)-butenoyl-[ACP] + NADPH + H(+) = butanoyl-[ACP] + NADP(+) [RHEA:41812]
  3-oxohexadecanoyl-[ACP] + NADPH + H(+) = (3R)-hydroxyhexadecanoyl-[ACP] + NADP(+) [RHEA:41904]
  (3R)-hydroxybutanoyl-[ACP] = (2E)-butenoyl-[ACP] + H2O [RHEA:41808]
  3-oxobutanoyl-[ACP] + NADPH + H(+) = (3R)-hydroxybutanoyl-[ACP] + NADP(+) [RHEA:41804]
  (3R)-hydroxyhexanoyl-[ACP] = (2E)-hexenoyl-[ACP] + H2O [RHEA:41828]
  3-oxodecanoyl-[ACP] + NADPH + H(+) = (3R)-hydroxydecanoyl-[ACP] + NADP(+) [RHEA:41856]
  3-oxooctadecanoyl-[ACP] + NADPH + H(+) = (3R)-hydroxyoctadecanoyl-[ACP] + NADP(+) [RHEA:41920]
  tetradecanoyl-[ACP] + H2O = tetradecanoate + holo-[ACP] + H(+) [RHEA:30123]
  (2E)-octadecenoyl-[ACP] + NADPH + H(+) = octadecanoyl-[ACP] + NADP(+) [RHEA:41928]
  (2E)-octenoyl-[ACP] + NADPH + H(+) = octanoyl-[ACP] + NADP(+) [RHEA:41848]
  (3R)-hydroxyoctadecanoyl-[ACP] = (2E)-octadecenoyl-[ACP] + H2O [RHEA:41924]
  holo-[ACP] + acetyl-CoA = acetyl-[ACP] + CoA [RHEA:41788]
  acetyl-[ACP] + malonyl-[ACP] + H(+) = 3-oxobutanoyl-[ACP] + holo-[ACP] + CO2 [RHEA:41800]
  3-oxotetradecanoyl-[ACP] + NADPH + H(+) = (3R)-hydroxytetradecanoyl-[ACP] + NADP(+) [RHEA:41888]
  (2E)-tetradecenoyl-[ACP] + NADPH + H(+) = tetradecanoyl-[ACP] + NADP(+) [RHEA:41896]
  hexadecanoyl-[ACP] + H2O = hexadecanoate + holo-[ACP] + H(+) [RHEA:41932]
  (2E)-decenoyl-[ACP] + NADPH + H(+) = decanoyl-[ACP] + NADP(+) [RHEA:41864]
  (2E)-dodecenoyl-[ACP] + NADPH + H(+) = dodecanoyl-[ACP] + NADP(+) [RHEA:41880]
  (2E)-hexenoyl-[ACP] + NADPH + H(+) = hexanoyl-[ACP] + NADP(+) [RHEA:41832]
  (2E)-hexadecenoyl-[ACP] + NADPH + H(+) = hexadecanoyl-[ACP] + NADP(+) [RHEA:41912]
  3-oxododecanoyl-[ACP] + NADPH + H(+) = (3R)-hydroxydodecanoyl-[ACP] + NADP(+) [RHEA:41872]
Member: beta-ketoacyl-[acyl-carrier-protein] synthase I (EC 2.3.1.41). Genes: OXSM (A0A3Q7PZB3)
  a fatty acyl-[ACP] + malonyl-[ACP] + H(+) = a 3-oxoacyl-[ACP] + holo-[ACP] + CO2 [RHEA:22836]
  octanoyl-[ACP] + malonyl-[ACP] + H(+) = 3-oxodecanoyl-[ACP] + holo-[ACP] + CO2 [RHEA:41852]
  dodecanoyl-[ACP] + malonyl-[ACP] + H(+) = 3-oxotetradecanoyl-[ACP] + holo-[ACP] + CO2 [RHEA:41884]
  decanoyl-[ACP] + malonyl-[ACP] + H(+) = 3-oxododecanoyl-[ACP] + holo-[ACP] + CO2 [RHEA:41868]
  hexanoyl-[ACP] + malonyl-[ACP] + H(+) = 3-oxooctanoyl-[ACP] + holo-[ACP] + CO2 [RHEA:41836]
  tetradecanoyl-[ACP] + malonyl-[ACP] + H(+) = 3-oxohexadecanoyl-[ACP] + holo-[ACP] + CO2 [RHEA:41900]
  butanoyl-[ACP] + malonyl-[ACP] + H(+) = 3-oxohexanoyl-[ACP] + holo-[ACP] + CO2 [RHEA:41820]
Member: very-long-chain 3-oxoacyl-CoA synthase (EC 2.3.1.199). Genes: ELOVL1 (A0A3Q7MX39), ELOVL4 (A0A3Q7N3L5), ELOVL7 (A0A3Q7R149)
  a very-long-chain acyl-CoA + malonyl-CoA + H(+) = a very-long-chain 3-oxoacyl-CoA + CO2 + CoA [RHEA:32727]
Member: [acyl-carrier-protein] S-malonyltransferase (EC 2.3.1.39). Genes: MCAT (A0A3Q7PWX7)
  holo-[ACP] + malonyl-CoA = malonyl-[ACP] + CoA [RHEA:41792]
Member: very-long-chain (3R)-3-hydroxyacyl-CoA dehydratase (EC 4.2.1.134). Genes: HACD2 (A0A3Q7PBJ9), HACD3 (A0A3Q7QBQ4), HACD4 (A0A3Q7QD88), HACD1 (A0A3Q7QZU3)
  a very-long-chain (3R)-3-hydroxyacyl-CoA = a very-long-chain (2E)-enoyl-CoA + H2O [RHEA:45812]
  (3R)-hydroxyhexadecanoyl-CoA = (2E)-hexadecenoyl-CoA + H2O [RHEA:39159]
